Lipid metabolism > lipid degradation > fatty acid degradation > core beta-oxidation > multifunctional enzyme (MFP)
Capsicum annuum, MapMan bin assignment (PLAZA 5.0)

Identifier: 5.7.3.2.2
Parent bin: Lipid metabolism > lipid degradation > fatty acid degradation > core beta-oxidation

Genes assigned to this bin (6):
CAN.G1989.3, CAN.G484.46, CAN.G21.40, CAN.G1280.7, CAN.G421.10, CAN.G1774.13
